Ubiquinone biosynthesis in Dipodomys ordii

Class: Cofactor biosynthesis. Proteins placed by automatic annotation (unreviewed entries).

Member: 4-hydroxybenzoate polyprenyltransferase (EC 2.5.1.39). Genes: Ubiad1 (A0A1S3GI58)
  all-trans-decaprenyl diphosphate + 4-hydroxybenzoate = 4-hydroxy-3-(all-trans-decaprenyl)benzoate + diphosphate [RHEA:44564]
  menadiol + (2E,6E,10E)-geranylgeranyl diphosphate = menaquinol-4 + diphosphate [RHEA:74083]
Member: 2-methoxy-6-polyprenyl-1,4-benzoquinol methylase (EC 2.1.1.201). Genes: Coq5 (A0A1S3F0U8)
  2-methoxy-6-(all-trans-decaprenyl)benzene-1,4-diol + S-adenosyl-L-methionine = 5-methoxy-2-methyl-3-(all-trans-decaprenyl)benzene-1,4-diol + S-adenosyl-L-homocysteine + H(+) [RHEA:44764]
Member: 3-demethoxyubiquinol 3-hydroxylase (EC 1.14.99.60). Genes: Coq7 (A0A1S3ESH5)
  a 5-methoxy-2-methyl-3-(all-trans-polyprenyl)benzene-1,4-diol + AH2 + O2 = a 3-demethylubiquinol + A + H2O [RHEA:50908]
Member: 3-demethylubiquinol 3-O-methyltransferase (EC 2.1.1.64); polyprenyldihydroxybenzoate methyltransferase (EC 2.1.1.114). Genes: Coq3 (A0A1S3FP92)
  a 3-demethylubiquinone + S-adenosyl-L-methionine = a ubiquinone + S-adenosyl-L-homocysteine [RHEA:81215]
  3-demethylubiquinol-10 + S-adenosyl-L-methionine = ubiquinol-10 + S-adenosyl-L-homocysteine + H(+) [RHEA:44412]
  3,4-dihydroxy-5-(all-trans-decaprenyl)benzoate + S-adenosyl-L-methionine = 4-hydroxy-3-methoxy-5-(all-trans-decaprenyl)benzoate + S-adenosyl-L-homocysteine + H(+) [RHEA:44492]
Member: 4-hydroxy-3-polyprenylbenzoate 5-hydroxylase (EC 1.14.15.45); 2-methoxy-6-polyprenylphenol 4-hydroxylase (EC 1.14.15.46). Genes: Coq6 (A0A1S3F9U7)
  4-hydroxy-3-(all-trans-decaprenyl)benzoate + 2 reduced [2Fe-2S]-[ferredoxin] + O2 + 2 H(+) = 3,4-dihydroxy-5-(all-trans-decaprenyl)benzoate + 2 oxidized [2Fe-2S]-[ferredoxin] + H2O [RHEA:81259]
  2-methoxy-6-(all-trans-decaprenyl)phenol + 2 reduced [2Fe-2S]-[ferredoxin] + O2 + 2 H(+) = 2-methoxy-6-(all-trans-decaprenyl)benzene-1,4-diol + 2 oxidized [2Fe-2S]-[ferredoxin] + H2O [RHEA:81295]
Member: 4-hydroxy-3-methoxy-5-polyprenylbenzoate decarboxylase (EC 4.1.1.130). Genes: Coq4 (A0A1S3FLT8)
  4-hydroxy-3-methoxy-5-(all-trans-decaprenyl)benzoate + H(+) = 2-methoxy-6-(all-trans-decaprenyl)phenol + CO2 [RHEA:81275]
Other members. Genes: Adck3 (A0A1S3F9Z5), Coq9 (A0A1S3G3R4)
